L-arabinan degradation in Rufibacter latericius

Class: Glycan metabolism. Proteins placed by automatic annotation (unreviewed entries).

Other members. Genes: EFB08_15650 (A0A3M9MLL4)
